Pathway: Histidine metabolism - Arachis ipaensis
KEGG pathway aip00340
Organism: Arachis ipaensis (Eukaryotes > Plants > Eudicots > Pea family)
Genes are placed on KEGG's reference pathway by orthology. The organism may not use every step.
Class: Metabolism > Amino acid metabolism

Histidine biosynthesis, PRPP => histidine (module M00026, complete in this genome)
1) 5-Phospho-alpha-D-ribose 1-diphosphate <=> 1-(5-Phospho-D-ribosyl)-ATP. 1-(5-Phospho-D-ribosyl)-ATP + Diphosphate <=> ATP + 5-Phospho-alpha-D-ribose 1-diphosphate (R01071, EC 2.4.2.17). Catalysed by ATP phosphoribosyltransferase: 107638491.
2) 1-(5-Phospho-D-ribosyl)-ATP => Phosphoribosyl-AMP. 1-(5-Phospho-D-ribosyl)-ATP + H2O <=> Phosphoribosyl-AMP + Diphosphate (R04035, EC 3.6.1.31). Catalysed by phosphoribosyl-AMP cyclohydrolase / phosphoribosyl-ATP pyrophosphohydrolase: AT-IE (107604890), 107639515.
3) Phosphoribosyl-AMP => 5-(5-Phospho-D-ribosylaminoformimino)-1-(5-phosphoribosyl)-imidazole-4-carboxamide. Phosphoribosyl-AMP + H2O <=> 5-(5-Phospho-D-ribosylaminoformimino)-1-(5-phosphoribosyl)-imidazole-4-carboxamide (R04037, EC 3.5.4.19). Catalysed by phosphoribosyl-AMP cyclohydrolase / phosphoribosyl-ATP pyrophosphohydrolase: AT-IE, 107639515.
4) 5-(5-Phospho-D-ribosylaminoformimino)-1-(5-phosphoribosyl)-imidazole-4-carboxamide <=> N-(5'-Phospho-D-1'-ribulosylformimino)-5-amino-1-(5''-phospho-D-ribosyl)-4-imidazolecarboxamide (R04640, EC 5.3.1.16). Catalysed by phosphoribosylformimino-5-aminoimidazole carboxamide ribotide isomerase: 107626391, 107628115.
5) N-(5'-Phospho-D-1'-ribulosylformimino)-5-amino-1-(5''-phospho-D-ribosyl)-4-imidazolecarboxamide => D-erythro-1-(Imidazol-4-yl)glycerol 3-phosphate. N-(5'-Phospho-D-1'-ribulosylformimino)-5-amino-1-(5''-phospho-D-ribosyl)-4-imidazolecarboxamide + L-Glutamine <=> D-erythro-1-(Imidazol-4-yl)glycerol 3-phosphate + 1-(5'-Phosphoribosyl)-5-amino-4-imidazolecarboxamide + L-Glutamate (R04558, EC 4.3.2.10). Catalysed by imidazole glycerol-phosphate synthase: AT-HF (107608757).
6) D-erythro-1-(Imidazol-4-yl)glycerol 3-phosphate => 3-(Imidazol-4-yl)-2-oxopropyl phosphate. D-erythro-1-(Imidazol-4-yl)glycerol 3-phosphate <=> 3-(Imidazol-4-yl)-2-oxopropyl phosphate + H2O (R03457, EC 4.2.1.19). Catalysed by imidazoleglycerol-phosphate dehydratase: 107617566, 107625944.
7) 3-(Imidazol-4-yl)-2-oxopropyl phosphate <=> L-Histidinol phosphate. L-Histidinol phosphate + 2-Oxoglutarate <=> 3-(Imidazol-4-yl)-2-oxopropyl phosphate + L-Glutamate (R03243, EC 2.6.1.9). Catalysed by histidinol-phosphate aminotransferase: 107605464.
8) L-Histidinol phosphate => L-Histidinol. L-Histidinol phosphate + H2O <=> L-Histidinol + Orthophosphate (R03013, EC 3.1.3.15). Catalysed by inositol-phosphate phosphatase / L-galactose 1-phosphate phosphatase / histidinol-phosphatase: 107609158, 107613726.
9) L-Histidinol => L-Histidinal. L-Histidinol + NAD+ <=> L-Histidinal + NADH + H+ (R03012, EC 1.1.1.23). Catalysed by histidinol dehydrogenase: 107638863, 107631544, 107638862.
10) L-Histidinal => L-Histidine. L-Histidinal + H2O + NAD+ <=> L-Histidine + NADH + H+ (R01163, EC 1.1.1.23). Catalysed by histidinol dehydrogenase: 107638863, 107631544, 107638862.

Further reactions
- Imidazole-4-acetaldehyde => Imidazole-4-acetate. Imidazole-4-acetaldehyde + NAD+ + H2O <=> Imidazole-4-acetate + NADH + H+ (R04065, EC 1.2.1.3). Catalysed by aldehyde dehydrogenase (NAD+): ALDH3F1 (107625292), 107629027, 107642833, 107644014, 107609401, 107630921, 107611917, 107631463, 107606046, 107632337; aldehyde dehydrogenase family 7 member A1: ALDH7B4 (107630450).
- Carnosine => beta-Alanyl-N(pi)-methyl-L-histidine. S-Adenosyl-L-methionine + Carnosine <=> S-Adenosyl-L-homocysteine + beta-Alanyl-N(pi)-methyl-L-histidine (R02144, EC 2.1.1.22). Catalysed by carnosine N-methyltransferase: 107638305.

Modules complete in this genome
- Histidine biosynthesis, PRPP => histidine (M00026)
